# Vesicle trafficking > Golgi-ER retrograde trafficking > protein cargo receptor activities > cargo receptor (ERV-B)

Organism: Petunia axillaris
Source: MapMan bin assignment (PLAZA 5.0)

Genes assigned to this bin (1):
- Peaxi162Scf00351g00617

Identifier: 22.2.2.2
Parent bin: Vesicle trafficking > Golgi-ER retrograde trafficking > protein cargo receptor activities
